Organism: Chitinophaga agri H33E-04, genome GCF_010093065.1 (Bacteroidota); 14 of 17 orthologous groups of one pathway present.

- PorL, Type IX secretion system/gliding motility motor stator component PorL/GldL (COG6064): GWR21_RS18065 (WP_162333102.1, 250 aa)
- PorM, Type IX secretion system/gliding motility motor rotor component PorM/GldM (COG6065): GWR21_RS18060 (WP_162333101.1, 507 aa)
- PorN, Type IX secretion system/gliding motility periplasmic component PorN/GldN, forms PorK-PorN ring (COG6066): GWR21_RS18055 (WP_162333100.1, 343 aa)
- PorP, Outer membrane porin, includes type IX secretion system component PorP/SprF (COG6067): GWR21_RS05310 (WP_162330733.1, 308 aa), GWR21_RS09105 (WP_162331434.1, 325 aa), GWR21_RS09540 (WP_162331515.1, 306 aa), GWR21_RS11530 (WP_162331896.1, 331 aa), GWR21_RS13845 (WP_162332320.1, 345 aa), GWR21_RS13915 (WP_162332332.1, 341 aa), GWR21_RS18395 (WP_162333160.1, 336 aa), GWR21_RS21550 (WP_162333747.1, 338 aa), GWR21_RS24175 (WP_162334196.1, 335 aa), GWR21_RS24185 (WP_162334198.1, 345 aa), GWR21_RS25665 (WP_162334568.1, 303 aa), GWR21_RS26220 (WP_162334674.1, 336 aa), GWR21_RS26295 (WP_162334688.1, 335 aa), GWR21_RS26305 (WP_162334690.1, 343 aa), GWR21_RS29765 (WP_162335327.1, 328 aa), GWR21_RS30080 (WP_162335387.1, 322 aa), GWR21_RS30300 (WP_162335429.1, 360 aa)
- PorQ, Type IX secretion system outer membrane component PorQ (COG6068): GWR21_RS25645 (WP_162334564.1, 350 aa)
- PorT, Type IX secretion system outer membrane porin PorT/SprT, contains beta-barrel domain (COG6069): GWR21_RS08425 (WP_162331304.1, 201 aa), GWR21_RS11565 (WP_162331903.1, 572 aa), GWR21_RS11680 (WP_162331923.1, 199 aa), GWR21_RS16895 (WP_162332887.1, 222 aa), GWR21_RS19905 (WP_162333443.1, 232 aa), GWR21_RS19910 (WP_162333444.1, 205 aa), GWR21_RS19915 (WP_162333445.1, 233 aa), GWR21_RS25635 (WP_162334562.1, 205 aa)
- PorU, Type IX secretion system sortase component PorU (COG6070): GWR21_RS21490 (WP_162333735.1, 1119 aa)
- PorV, Type IX secretion system outer membrane component PorV/LptO (COG6071): GWR21_RS03105 (WP_162330321.1, 376 aa), GWR21_RS21495 (WP_162333736.1, 394 aa), GWR21_RS23480 (WP_162334083.1, 390 aa)
- Plug, Type IX secretion system periplasmic plug component (COG6074): GWR21_RS23815 (WP_162334136.1, 430 aa)
- PorX, Response regulator PorX of type IX secretion system, combines REC and PglZ domains (COG6076): GWR21_RS21945 (WP_162333821.1, 517 aa)
- SprA, Type IX secretion system outer membrane translocon component Sov/SprA (COG6073): GWR21_RS14075 (WP_162332363.1, 2414 aa)
- SprB, Cell surface protein, contains SprB repeat of type IX secretion system (COG6075): GWR21_RS01165 (WP_162329955.1, 529 aa), GWR21_RS01310 (WP_162329984.1, 882 aa), GWR21_RS06025 (WP_162330857.1, 532 aa), GWR21_RS09280 (WP_162331467.1, 498 aa), GWR21_RS10415 (WP_162331682.1, 535 aa), GWR21_RS11535 (WP_162331897.1, 1490 aa), GWR21_RS27045 (WP_162334829.1, 534 aa), GWR21_RS27985 (WP_162334998.1, 815 aa), GWR21_RS28680 (WP_162335131.1, 2288 aa), GWR21_RS30250 (WP_162335419.1, 887 aa)
- CTD-A, Type IX system secreted protein, contains C-terminal sorting domain type A (COG6083): GWR21_RS00210 (WP_162329772.1, 1418 aa), GWR21_RS01305 (WP_162329983.1, 712 aa), GWR21_RS02275 (WP_162330162.1, 771 aa), GWR21_RS03100 (WP_162330320.1, 3736 aa), GWR21_RS03240 (WP_162330347.1, 187 aa), GWR21_RS03960 (WP_162330488.1, 717 aa), GWR21_RS04740 (WP_162330626.1, 637 aa), GWR21_RS04935 (WP_162330664.1, 1487 aa), GWR21_RS04985 (WP_162330672.1, 2326 aa), GWR21_RS05215 (WP_162330714.1, 613 aa), GWR21_RS05670 (WP_162330800.1, 724 aa), GWR21_RS06105 (WP_162330872.1, 1063 aa), GWR21_RS07415 (WP_162331113.1, 609 aa), GWR21_RS08350 (WP_162331289.1, 666 aa), GWR21_RS08460 (WP_162331311.1, 718 aa), GWR21_RS08860 (WP_162331388.1, 516 aa), GWR21_RS11760 (WP_162331939.1, 841 aa), GWR21_RS12620 (WP_162332098.1, 523 aa), GWR21_RS12780 (WP_162332124.1, 1815 aa), GWR21_RS13150 (WP_162332189.1, 877 aa), GWR21_RS13275 (WP_162332213.1, 713 aa), GWR21_RS13855 (WP_162332322.1, 116 aa), GWR21_RS14295 (WP_162332405.1, 1086 aa), GWR21_RS14780 (WP_162332496.1, 524 aa), GWR21_RS16265 (WP_162332772.1, 751 aa), GWR21_RS17380 (WP_162332974.1, 861 aa), GWR21_RS17965 (WP_162333082.1, 765 aa), GWR21_RS22325 (WP_162333889.1, 994 aa), GWR21_RS22905 (WP_162333974.1, 937 aa), GWR21_RS23485 (WP_162334084.1, 167 aa), GWR21_RS24440 (WP_238429984.1, 562 aa), GWR21_RS25510 (WP_162334537.1, 748 aa), GWR21_RS26235 (WP_238430018.1, 471 aa), GWR21_RS26240 (WP_162334677.1, 537 aa), GWR21_RS26250 (WP_162334679.1, 692 aa), GWR21_RS28585 (WP_162335113.1, 1055 aa), GWR21_RS30550 (WP_162335476.1, 608 aa), GWR21_RS30655 (WP_162335495.1, 1131 aa), GWR21_RS30660 (WP_162335496.1, 1057 aa), GWR21_RS31610 (WP_162334676.1, 1361 aa)
- CTD-B, Type IX system secreted protein, contains C-terminal sorting domain type B (COG6085): GWR21_RS01165 (WP_162329955.1, 529 aa), GWR21_RS01310 (WP_162329984.1, 882 aa), GWR21_RS02455 (WP_162330197.1, 1162 aa), GWR21_RS02805 (WP_162330262.1, 2835 aa), GWR21_RS04725 (WP_162330623.1, 4073 aa), GWR21_RS05315 (WP_162330734.1, 12422 aa), GWR21_RS05610 (WP_162330788.1, 1626 aa), GWR21_RS06025 (WP_162330857.1, 532 aa), GWR21_RS06040 (WP_202929055.1, 1625 aa), GWR21_RS08610 (WP_162331341.1, 808 aa), GWR21_RS09110 (WP_162331435.1, 2820 aa), GWR21_RS09280 (WP_162331467.1, 498 aa), GWR21_RS09535 (WP_162331514.1, 2881 aa), GWR21_RS10415 (WP_162331682.1, 535 aa), GWR21_RS11535 (WP_162331897.1, 1490 aa), GWR21_RS12730 (WP_162332118.1, 992 aa), GWR21_RS13840 (WP_162332319.1, 1623 aa), GWR21_RS13920 (WP_162332333.1, 1231 aa), GWR21_RS14040 (WP_162332356.1, 882 aa), GWR21_RS14045 (WP_162332357.1, 610 aa), GWR21_RS17710 (WP_162333035.1, 650 aa), GWR21_RS18400 (WP_162333161.1, 4427 aa), GWR21_RS18850 (WP_162333245.1, 990 aa), GWR21_RS22060 (WP_162333841.1, 1435 aa), GWR21_RS24165 (WP_162334194.1, 2973 aa), GWR21_RS24170 (WP_162334195.1, 1375 aa), GWR21_RS24985 (WP_238430008.1, 554 aa), GWR21_RS25660 (WP_162334567.1, 2022 aa), GWR21_RS26215 (WP_162334673.1, 568 aa), GWR21_RS26285 (WP_162334686.1, 2980 aa), GWR21_RS26290 (WP_162334687.1, 1391 aa), GWR21_RS27045 (WP_162334829.1, 534 aa), GWR21_RS27980 (WP_162334997.1, 652 aa), GWR21_RS27985 (WP_162334998.1, 815 aa), GWR21_RS29125 (WP_162335209.1, 678 aa), GWR21_RS29760 (WP_162335326.1, 3616 aa), GWR21_RS30075 (WP_162335386.1, 2179 aa), GWR21_RS30250 (WP_162335419.1, 887 aa), GWR21_RS30305 (WP_162335430.1, 1628 aa), GWR21_RS30750 (WP_162335513.1, 2688 aa)
Not found in this genome: PorK (COG6063), PorW (COG6072), CTD-C (COG6086)

Pathway or system: Type IX secretion/gliding motility system.
